Mureine biosynthesis in Thiobacillus denitrificans ATCC 25259

Genome GCF_000012745.1 (Betaproteobacteria); 11 of 11 orthologous groups present.

- MurA, UDP-N-acetylglucosamine enolpyruvyl transferase (COG0766; EC 2.5.1.7): TBD_RS09485 (WP_011312403.1, 417 aa)
  phosphoenolpyruvate + UDP-N-acetyl-alpha-D-glucosamine = UDP-N-acetyl-3-O-(1-carboxyvinyl)-alpha-D-glucosamine + phosphate
- MurB, UDP-N-acetylmuramate dehydrogenase (COG0812; 1.3.1.98): TBD_RS00605 (WP_011310634.1, 324 aa)
  UDP-N-acetyl-alpha-D-muramate + NADP(+) = UDP-N-acetyl-3-O-(1-carboxyvinyl)-alpha-D-glucosamine + NADPH + H(+)
- MurC, UDP-N-acetylmuramate-alanine ligase (COG0773; EC 6.3.2.8): TBD_RS00600 (WP_011310633.1, 463 aa), TBD_RS12910 (WP_011313084.1, 466 aa)
  UDP-N-acetyl-alpha-D-muramate + L-alanine + ATP = UDP-N-acetyl-alpha-D-muramoyl-L-alanine + ADP + phosphate + H(+)
- MurD, UDP-N-acetylmuramoylalanine-D-glutamate ligase (COG0771; EC 6.3.2.9): TBD_RS00585 (WP_011310630.1, 474 aa)
  UDP-N-acetyl-alpha-D-muramoyl-L-alanine + D-glutamate + ATP = UDP-N-acetyl-alpha-D-muramoyl-L-alanyl-D-glutamate + ADP + phosphate + H(+)
- MurE, UDP-N-acetylmuramyl tripeptide synthase (COG0769; EC 6.3.2.13): TBD_RS00570 (WP_011310627.1, 506 aa)
  UDP-N-acetyl-alpha-D-muramoyl-L-alanyl-D-glutamate + meso-2,6-diaminopimelate + ATP = UDP-N-acetyl-alpha-D-muramoyl-L-alanyl-gamma-D-glutamyl-meso-2,6-diaminopimelate + ADP + phosphate + H(+)
- MurF, UDP-N-acetylmuramyl pentapeptide synthase (COG0770; EC 6.3.2.10): TBD_RS00575 (WP_041432829.1, 458 aa)
  UDP-N-acetyl-alpha-D-muramoyl-L-alanyl-gamma-D-glutamyl-L-lysine + D-alanyl-D-alanine + ATP = UDP-N-acetyl-alpha-D-muramoyl-L-alanyl-gamma-D-glutamyl-L-lysyl-D-alanyl-D-alanine + ADP + phosphate + H(+)
- Rfe, UDP-N-acetylmuramyl pentapeptide phosphotransferase/UDP-N-acetylglucosamine-1-phosphate transferase (COG0472; EC 2.7.8.13): TBD_RS00580 (WP_011310629.1, 361 aa), TBD_RS09390 (WP_238376444.1, 317 aa)
  UDP-N-acetyl-alpha-D-muramoyl-L-alanyl-gamma-D-glutamyl-L-lysyl-D-alanyl-D-alanine + di-trans,octa-cis-undecaprenyl phosphate = Mur2Ac(oyl-L-Ala-gamma-D-Glu-L-Lys-D-Ala-D-Ala)-di-trans,octa-cis-undecaprenyl diphosphate + UMP
- MurG, UDP-N-acetylglucosamine:LPS N-acetylglucosamine transferase (COG0707; EC 2.4.1.227): TBD_RS00595 (WP_011310632.1, 366 aa)
  Mur2Ac(oyl-L-Ala-gamma-D-Glu-L-Lys-D-Ala-D-Ala)-di-trans,octa-cis-undecaprenyl diphosphate + UDP-N-acetyl-alpha-D-glucosamine = beta-D-GlcNAc-(1->4)-Mur2Ac(oyl-L-Ala-gamma-D-Glu-L-Lys-D-Ala-D-Ala)-di-trans,octa-cis-undecaprenyl diphosphate + UDP + H(+)
- MurI, Glutamate racemase (COG0796; EC 5.1.1.3): TBD_RS07605 (WP_011312034.1, 265 aa)
  L-glutamate = D-glutamate
- DdlA, D-alanine-D-alanine ligase (COG1181; EC 6.3.2.4): TBD_RS00610 (WP_011310635.1, 310 aa)
  2 D-alanine + ATP = D-alanyl-D-alanine + ADP + phosphate + H(+)
- Alr, Alanine racemase (COG0787; EC 5.1.1.1): TBD_RS10540 (WP_011312612.1, 367 aa)
  L-alanine = D-alanine
